UDP-alpha-D-glucuronate biosynthesis in Trema orientale

Class: Nucleotide-sugar biosynthesis. Proteins placed by automatic annotation (unreviewed entries).

Sub-pathway: UDP-alpha-D-glucuronate from UDP-alpha-D-glucose
Step 1 of 1: UDP-glucose 6-dehydrogenase (EC 1.1.1.22). Genes: TorRG33x02_308770 (A0A2P5BU82), TorRG33x02_257070 (A0A2P5DAL9), TorRG33x02_207340 (A0A2P5ED55)
  UDP-alpha-D-glucose + 2 NAD(+) + H2O = UDP-alpha-D-glucuronate + 2 NADH + 3 H(+) [RHEA:23596]
